N-acetylneuraminate metabolism in Mesocricetus auratus

Class: Amino-sugar metabolism. Proteins placed by automatic annotation (unreviewed entries).

Member: N-acylneuraminate cytidylyltransferase (EC 2.7.7.43). Genes: Cmas (A0A1U7QTW9)
  an N-acylneuraminate + CTP = a CMP-N-acyl-beta-neuraminate + diphosphate [RHEA:11344]
